One subsystem of EMBL GEMs Muricauda ruestringensis DSM 13258, a genome-scale metabolic model of Muricauda ruestringensis DSM 13258: 117 reactions and 37 genes.
The model file names no subsystems; reactions are grouped by the subsystem or pathway that their identifiers have in BiGG, VMH, KEGG or MetaCyc, so a group may be only a fragment of its pathway.

1. 3-oxoacyl-[acyl-carrier-protein] reductase (n-C4:0), EC 1.1.1.100
   Acetoacetyl-ACP + H+ + Nicotinamide adenine dinucleotide phosphate - reduced ⇌ (3R)-3-Hydroxyacyl-[acyl-carrier protein] + Nicotinamide adenine dinucleotide phosphate  (cytosol)
   Genes: WP_014032542.1 or WP_014032887.1 or WP_014034409.1

2. 3-hydroxyacyl-[acyl-carrier-protein] dehydratase (n-C4:0), EC 4.2.1.58
   (3R)-3-Hydroxyacyl-[acyl-carrier protein] → But-2-enoyl-[acyl-carrier protein] + H2O  (cytosol)

3. Enoyl-[acyl-carrier-protein] reductase (NADH) (n-C4:0), EC 2.3.1.-
   But-2-enoyl-[acyl-carrier protein] + H+ + Nicotinamide adenine dinucleotide - reduced → Butyryl-ACP (n-C4:0ACP) + Nicotinamide adenine dinucleotide  (cytosol)
   Genes: WP_014033683.1 or WP_041801676.1

4. 3-oxoacyl-[acyl-carrier-protein] synthase (n-C6:0), EC 2.3.1.86
   Butyryl-ACP (n-C4:0ACP) + H+ + Malonyl-[acyl-carrier protein] → 3-Oxohexanoyl-[acyl-carrier protein] + Acyl carrier protein + CO2  (cytosol)
   Genes: WP_014032532.1 or WP_014032590.1

5. 3-oxoacyl-[acyl-carrier-protein] reductase (n-C6:0), EC 2.3.1.86
   3-Oxohexanoyl-[acyl-carrier protein] + H+ + Nicotinamide adenine dinucleotide phosphate - reduced ⇌ (R)-3-Hydroxyhexanoyl-[acyl-carrier protein] + Nicotinamide adenine dinucleotide phosphate  (cytosol)
   Genes: WP_014032542.1 or WP_014032887.1 or WP_014034409.1

6. 3-hydroxyacyl-[acyl-carrier-protein] dehydratase (n-C6:0), EC 4.2.1.59
   (R)-3-Hydroxyhexanoyl-[acyl-carrier protein] → H2O + Trans-Hex-2-enoyl-[acyl-carrier protein]  (cytosol)

7. Enoyl-[acyl-carrier-protein] reductase (NADH) (n-C6:0), EC 2.3.1.-
   H+ + Nicotinamide adenine dinucleotide - reduced + Trans-Hex-2-enoyl-[acyl-carrier protein] → Hexanoyl-ACP (n-C6:0ACP) + Nicotinamide adenine dinucleotide  (cytosol)
   Genes: WP_014033683.1 or WP_041801676.1

8. 3-oxoacyl-[acyl-carrier-protein] synthase (n-C8:0), EC 2.3.1.86
   H+ + Hexanoyl-ACP (n-C6:0ACP) + Malonyl-[acyl-carrier protein] → 3-Oxooctanoyl-[acyl-carrier protein] + Acyl carrier protein + CO2  (cytosol)
   Genes: WP_014032532.1 or WP_014032590.1

9. 3-oxoacyl-[acyl-carrier-protein] reductase (n-C8:0), EC 2.3.1.86
   3-Oxooctanoyl-[acyl-carrier protein] + H+ + Nicotinamide adenine dinucleotide phosphate - reduced ⇌ (R)-3-Hydroxyoctanoyl-[acyl-carrier protein] + Nicotinamide adenine dinucleotide phosphate  (cytosol)
   Genes: WP_014032542.1 or WP_014032887.1 or WP_014034409.1

10. 3-hydroxyacyl-[acyl-carrier-protein] dehydratase (n-C8:0), EC 4.2.1.59
   (R)-3-Hydroxyoctanoyl-[acyl-carrier protein] → H2O + Trans-Oct-2-enoyl-[acyl-carrier protein]  (cytosol)

11. Enoyl-[acyl-carrier-protein] reductase (NADH) (n-C8:0), EC 2.3.1.-
   H+ + Nicotinamide adenine dinucleotide - reduced + Trans-Oct-2-enoyl-[acyl-carrier protein] → Nicotinamide adenine dinucleotide + Octanoyl-ACP (n-C8:0ACP)  (cytosol)
   Genes: WP_014033683.1 or WP_041801676.1

12. 3-oxoacyl-[acyl-carrier-protein] synthase (n-C10:0), EC 2.3.1.86
   H+ + Malonyl-[acyl-carrier protein] + Octanoyl-ACP (n-C8:0ACP) → 3-Oxodecanoyl-[acyl-carrier protein] + Acyl carrier protein + CO2  (cytosol)
   Genes: WP_014032532.1 or WP_014032590.1

13. 3-oxoacyl-[acyl-carrier-protein] reductase (n-C10:0), EC 2.3.1.86
   3-Oxodecanoyl-[acyl-carrier protein] + H+ + Nicotinamide adenine dinucleotide phosphate - reduced ⇌ (R)-3-Hydroxydecanoyl-[acyl-carrier protein] + Nicotinamide adenine dinucleotide phosphate  (cytosol)
   Genes: WP_014032542.1 or WP_014032887.1 or WP_014034409.1

14. 3-hydroxyacyl-[acyl-carrier-protein] dehydratase (n-C10:0), EC 4.2.1.59
   (R)-3-Hydroxydecanoyl-[acyl-carrier protein] → H2O + Trans-Dec-2-enoyl-[acyl-carrier protein]  (cytosol)

15. Enoyl-[acyl-carrier-protein] reductase (NADH) (n-C10:0), EC 2.3.1.-
   H+ + Nicotinamide adenine dinucleotide - reduced + Trans-Dec-2-enoyl-[acyl-carrier protein] → Decanoyl-ACP (n-C10:0ACP) + Nicotinamide adenine dinucleotide  (cytosol)
   Genes: WP_014033683.1 or WP_041801676.1

16. 3-oxoacyl-[acyl-carrier-protein] synthase (n-C12:0), EC 2.3.1.86
   Decanoyl-ACP (n-C10:0ACP) + H+ + Malonyl-[acyl-carrier protein] → 3-Oxododecanoyl-[acyl-carrier protein] + Acyl carrier protein + CO2  (cytosol)
   Genes: WP_014032532.1 or WP_014032590.1

17. 3-oxoacyl-[acyl-carrier-protein] reductase (n-C12:0), EC 2.3.1.86
   3-Oxododecanoyl-[acyl-carrier protein] + H+ + Nicotinamide adenine dinucleotide phosphate - reduced ⇌ (R)-3-Hydroxydodecanoyl-[acyl-carrier protein] + Nicotinamide adenine dinucleotide phosphate  (cytosol)
   Genes: WP_014032542.1 or WP_014032887.1 or WP_014034409.1

18. 3-hydroxyacyl-[acyl-carrier-protein] dehydratase (n-C12:0), EC 4.2.1.59
   (R)-3-Hydroxydodecanoyl-[acyl-carrier protein] → H2O + Trans-Dodec-2-enoyl-[acyl-carrier protein]  (cytosol)

19. Enoyl-[acyl-carrier-protein] reductase (NADH) (n-C12:0), EC 2.3.1.-
   H+ + Nicotinamide adenine dinucleotide - reduced + Trans-Dodec-2-enoyl-[acyl-carrier protein] → Dodecanoyl-ACP (n-C12:0ACP) + Nicotinamide adenine dinucleotide  (cytosol)
   Genes: WP_014033683.1 or WP_041801676.1

20. 3-oxoacyl-[acyl-carrier-protein] synthase (n-C14:0), EC 2.3.1.86
   Dodecanoyl-ACP (n-C12:0ACP) + H+ + Malonyl-[acyl-carrier protein] → 3-Oxotetradecanoyl-[acyl-carrier protein] + Acyl carrier protein + CO2  (cytosol)
   Genes: WP_014032532.1 or WP_014032590.1

21. 3-oxoacyl-[acyl-carrier-protein] reductase (n-C14:0), EC 2.3.1.86
   3-Oxotetradecanoyl-[acyl-carrier protein] + H+ + Nicotinamide adenine dinucleotide phosphate - reduced ⇌ (R)-3-Hydroxytetradecanoyl-[acyl-carrier protein] + Nicotinamide adenine dinucleotide phosphate  (cytosol)
   Genes: WP_014032542.1 or WP_014032887.1 or WP_014034409.1

22. 3-hydroxyacyl-[acyl-carrier-protein] dehydratase (n-C14:0), EC 4.2.1.59
   (R)-3-Hydroxytetradecanoyl-[acyl-carrier protein] → H2O + Trans-Tetradec-2-enoyl-[acyl-carrier protein]  (cytosol)

23. Enoyl-[acyl-carrier-protein] reductase (NADH) (n-C14:0), EC 2.3.1.-
   H+ + Nicotinamide adenine dinucleotide - reduced + Trans-Tetradec-2-enoyl-[acyl-carrier protein] → Myristoyl-ACP (n-C14:0ACP) + Nicotinamide adenine dinucleotide  (cytosol)
   Genes: WP_014033683.1 or WP_041801676.1

24. 3-oxoacyl-[acyl-carrier-protein] synthase (n-C16:0), EC 2.3.1.86
   H+ + Malonyl-[acyl-carrier protein] + Myristoyl-ACP (n-C14:0ACP) → 3-Oxohexadecanoyl-[acyl-carrier protein] + Acyl carrier protein + CO2  (cytosol)
   Genes: WP_014032532.1 or WP_014032590.1

25. 3-oxoacyl-[acyl-carrier-protein] reductase (n-C16:0), EC 2.3.1.86
   3-Oxohexadecanoyl-[acyl-carrier protein] + H+ + Nicotinamide adenine dinucleotide phosphate - reduced ⇌ R-3-hydroxypalmitoyl-[acyl-carrier protein] + Nicotinamide adenine dinucleotide phosphate  (cytosol)
   Genes: WP_014032542.1 or WP_014032887.1 or WP_014034409.1

26. 3-hydroxyacyl-[acyl-carrier-protein] dehydratase (n-C16:0), EC 4.2.1.59
   R-3-hydroxypalmitoyl-[acyl-carrier protein] → H2O + Trans-Hexadec-2-enoyl-[acyl-carrier protein]  (cytosol)

27. Enoyl-[acyl-carrier-protein] reductase (NADH) (n-C16:0), EC 1.3.1.9
   H+ + Nicotinamide adenine dinucleotide - reduced + Trans-Hexadec-2-enoyl-[acyl-carrier protein] → Nicotinamide adenine dinucleotide + Palmitoyl-ACP (n-C16:0ACP)  (cytosol)
   Genes: WP_014033683.1 or WP_041801676.1

28. 3-oxoacyl-[acyl-carrier-protein] synthase (n-C18:0), EC 2.3.1.41
   H+ + Malonyl-[acyl-carrier protein] + Palmitoyl-ACP (n-C16:0ACP) → 3-Oxooctadecanoyl-[acyl-carrier protein] + Acyl carrier protein + CO2  (cytosol)
   Genes: WP_014032532.1 or WP_014032590.1

29. 3-oxoacyl-[acyl-carrier-protein] reductase (n-C18:0), EC 1.1.1.100
   3-Oxooctadecanoyl-[acyl-carrier protein] + H+ + Nicotinamide adenine dinucleotide phosphate - reduced ⇌ (R)-3-Hydroxyoctadecanoyl-[acyl-carrier protein] + Nicotinamide adenine dinucleotide phosphate  (cytosol)
   Genes: WP_014032542.1 or WP_014032887.1 or WP_014034409.1

30. 3-hydroxyacyl-[acyl-carrier-protein] dehydratase (n-C18:0), EC 4.2.1.61
   (R)-3-Hydroxyoctadecanoyl-[acyl-carrier protein] → H2O + Trans-octadec-2-enoyl-[acyl-carrier protein]  (cytosol)

31. Enoyl-[acyl-carrier-protein] reductase (NADH) (n-C18:0), EC 1.3.1.9
   H+ + Nicotinamide adenine dinucleotide - reduced + Trans-octadec-2-enoyl-[acyl-carrier protein] → Nicotinamide adenine dinucleotide + Octadecanoyl-ACP (n-C18:0ACP)  (cytosol)
   Genes: WP_014033683.1 or WP_041801676.1

32. Enoyl-[acyl-carrier-protein] reductase (NADPH) (n-C18:0), EC 1.3.1.10
   H+ + Nicotinamide adenine dinucleotide phosphate - reduced + Trans-octadec-2-enoyl-[acyl-carrier protein] → Nicotinamide adenine dinucleotide phosphate + Octadecanoyl-ACP (n-C18:0ACP)  (cytosol)
   Genes: WP_041801676.1

33. Acyl-[acyl-carrier-protein] synthetase (n-C14:0), EC 6.2.1.20
   Acyl carrier protein + ATP + Tetradecanoate (n-C14:0) → AMP + Myristoyl-ACP (n-C14:0ACP) + Diphosphate  (cytosol)
   Genes: WP_014031437.1

34. Fatty-acyl-ACP hydrolase, EC 3.1.2.14
   H2O + Myristoyl-ACP (n-C14:0ACP) → Acyl carrier protein + H+ + Tetradecanoate (n-C14:0)  (cytosol)
   Genes: WP_014034463.1

35. Acyl-[acyl-carrier-protein] synthetase  (n-C14:1), EC 6.2.1.20
   Acyl carrier protein + ATP + Tetradecenoate (n-C14:1) → AMP + Diphosphate + Cis-tetradec-7-enoyl-[acyl-carrier protein] (n-C14:1)  (cytosol)
   Genes: WP_014031437.1

36. 3-oxoacyl-[acyl-carrier-protein] synthase (n-C16:1), EC 2.3.1.41
   H+ + Malonyl-[acyl-carrier protein] + Cis-tetradec-7-enoyl-[acyl-carrier protein] (n-C14:1) → 3-oxo-cis-palm-9-eoyl-[acyl-carrier protein] + Acyl carrier protein + CO2  (cytosol)
   Genes: WP_014032532.1 or WP_014032590.1

37. 3-oxoacyl-[acyl-carrier-protein] reductase (n-C16:1), EC 1.1.1.100
   3-oxo-cis-palm-9-eoyl-[acyl-carrier protein] + H+ + Nicotinamide adenine dinucleotide phosphate - reduced → (R)-3-hydroxy-cis-palm-9-eoyl-[acyl-carrier protein] + Nicotinamide adenine dinucleotide phosphate  (cytosol)
   Genes: WP_014032542.1 or WP_014032887.1 or WP_014034409.1

38. 3-hydroxyacyl-[acyl-carrier-protein] dehydratase (n-C16:1), EC 4.2.1.61
   (R)-3-hydroxy-cis-palm-9-eoyl-[acyl-carrier protein] → H2O + Trans-3-cis-9-palmitoleoyl-[acyl-carrier protein]  (cytosol)

39. Enoyl-[acyl-carrier-protein] reductase (NADH) (n-C16:1), EC 1.3.1.9
   H+ + Nicotinamide adenine dinucleotide - reduced + Trans-3-cis-9-palmitoleoyl-[acyl-carrier protein] → Cis-hexadec-9-enoyl-[acyl-carrier protein] (n-C16:1) + Nicotinamide adenine dinucleotide  (cytosol)
   Genes: WP_014033683.1 or WP_041801676.1

40. 3-oxoacyl-[acyl-carrier-protein] synthase (n-C18:1), EC 2.3.1.179
   H+ + Cis-hexadec-9-enoyl-[acyl-carrier protein] (n-C16:1) + Malonyl-[acyl-carrier protein] → 3-oxo-cis-vacc-11-enoyl-[acyl-carrier protein] + Acyl carrier protein + CO2  (cytosol)
   Genes: WP_014032532.1 or WP_014032590.1

41. 3-oxoacyl-[acyl-carrier-protein] reductase (n-C18:1), EC 1.1.1.100
   3-oxo-cis-vacc-11-enoyl-[acyl-carrier protein] + H+ + Nicotinamide adenine dinucleotide phosphate - reduced → (R)-3-hydroxy-cis-vacc-11-enoyl-[acyl-carrier protein] + Nicotinamide adenine dinucleotide phosphate  (cytosol)
   Genes: WP_014032542.1 or WP_014032887.1 or WP_014034409.1

42. 3-hydroxyacyl-[acyl-carrier-protein] dehydratase (n-C18:1), EC 4.2.1.61
   (R)-3-hydroxy-cis-vacc-11-enoyl-[acyl-carrier protein] → H2O + Trans-3-cis-11-vacceoyl-[acyl-carrier protein]  (cytosol)

43. Enoyl-[acyl-carrier-protein] reductase (NADH) (n-C18:1), EC 1.3.1.9
   H+ + Nicotinamide adenine dinucleotide - reduced + Trans-3-cis-11-vacceoyl-[acyl-carrier protein] → Nicotinamide adenine dinucleotide + Cis-octadec-11-enoyl-[acyl-carrier protein] (n-C18:1)  (cytosol)
   Genes: WP_014033683.1 or WP_041801676.1

44. Enoyl-[acyl-carrier-protein] reductase (NADPH) (n-C18:1), EC 1.3.1.10
   H+ + Nicotinamide adenine dinucleotide phosphate - reduced + Trans-3-cis-11-vacceoyl-[acyl-carrier protein] → Nicotinamide adenine dinucleotide phosphate + Cis-octadec-11-enoyl-[acyl-carrier protein] (n-C18:1)  (cytosol)
   Genes: WP_041801676.1

45. Acyl-[acyl-carrier-protein] synthetase  (n-C16:0), EC 6.2.1.20
   Acyl carrier protein + ATP + Hexadecanoate (n-C16:0) → AMP + Palmitoyl-ACP (n-C16:0ACP) + Diphosphate  (cytosol)
   Genes: WP_014031437.1

46. Fatty-acyl-ACP hydrolase, EC 3.1.2.14
   H2O + Palmitoyl-ACP (n-C16:0ACP) → Acyl carrier protein + H+ + Hexadecanoate (n-C16:0)  (cytosol)
   Genes: WP_014034463.1

47. Acyl-[acyl-carrier-protein] synthetase  (n-C16:1)
   Acyl carrier protein + ATP + Hexadecenoate (n-C16:1) → AMP + Cis-hexadec-9-enoyl-[acyl-carrier protein] (n-C16:1) + Diphosphate  (cytosol)
   Genes: WP_014031437.1

48. Fatty-acyl-ACP hydrolase, EC 3.1.2.14
   H2O + Cis-hexadec-9-enoyl-[acyl-carrier protein] (n-C16:1) → Acyl carrier protein + H+ + Hexadecenoate (n-C16:1)  (cytosol)
   Genes: WP_014034463.1

49. Acyl-[acyl-carrier-protein] synthetase  (n-C18:1)
   Acyl carrier protein + ATP + Octadecenoate (n-C18:1) → AMP + Cis-octadec-11-enoyl-[acyl-carrier protein] (n-C18:1) + Diphosphate  (cytosol)
   Genes: WP_014031437.1

50. Acyl-[acyl-carrier-protein] synthetase  (n-C18:0), EC 6.2.1.20
   Acyl carrier protein + ATP + Octadecanoate (n-C18:0) → AMP + Octadecanoyl-ACP (n-C18:0ACP) + Diphosphate  (cytosol)
   Genes: WP_014031437.1

51. Acyl-[acyl-carrier-protein] synthetase  (n-C12:0), EC 6.2.1.
   Acyl carrier protein + ATP + Dodecanoate (n-C12:0) → AMP + Dodecanoyl-ACP (n-C12:0ACP) + Diphosphate  (cytosol)
   Genes: WP_014031437.1

52. Fatty-acyl-ACP hydrolase, EC 3.1.2.21
   Dodecanoyl-ACP (n-C12:0ACP) + H2O → Acyl carrier protein + Dodecanoate (n-C12:0) + H+  (cytosol)
   Genes: WP_014034463.1

53. Acyl-[acyl-carrier-protein] synthetase  (n-C10:0), EC 6.2.1.20
   Acyl carrier protein + ATP + Decanoate (n-C10:0) → AMP + Decanoyl-ACP (n-C10:0ACP) + Diphosphate  (cytosol)
   Genes: WP_014031437.1

54. Fatty-acyl-ACP hydrolase, EC 3.1.2.21
   Decanoyl-ACP (n-C10:0ACP) + H2O → Acyl carrier protein + Decanoate (n-C10:0) + H+  (cytosol)
   Genes: WP_014034463.1

55. Acyl-[acyl-carrier-protein] synthetase  (n-C8:0), EC 6.2.1.
   Acyl carrier protein + ATP + Octanoate (n-C8:0) → AMP + Octanoyl-ACP (n-C8:0ACP) + Diphosphate  (cytosol)
   Genes: WP_014031437.1

56. Fatty-acyl-ACP hydrolase, EC 3.1.2.21
   H2O + Octanoyl-ACP (n-C8:0ACP) → Acyl carrier protein + H+ + Octanoate (n-C8:0)  (cytosol)
   Genes: WP_014034463.1

57. Enoyl-[acyl-carrier-protein] reductase (NADPH) (n-C16:1), EC 1.3.1.10
   H+ + Nicotinamide adenine dinucleotide phosphate - reduced + Trans-3-cis-9-palmitoleoyl-[acyl-carrier protein] → Cis-hexadec-9-enoyl-[acyl-carrier protein] (n-C16:1) + Nicotinamide adenine dinucleotide phosphate  (cytosol)
   Genes: WP_041801676.1

58. Fatty-acyl-ACP hydrolase, EC 3.1.2.14
   H2O + Cis-tetradec-7-enoyl-[acyl-carrier protein] (n-C14:1) → Acyl carrier protein + H+ + Tetradecenoate (n-C14:1)  (cytosol)
   Genes: WP_014034463.1

59. Enoyl-[acyl-carrier-protein] reductase (NADPH) (n-C16:0), EC 1.3.1.10
   H+ + Nicotinamide adenine dinucleotide phosphate - reduced + Trans-Hexadec-2-enoyl-[acyl-carrier protein] → Nicotinamide adenine dinucleotide phosphate + Palmitoyl-ACP (n-C16:0ACP)  (cytosol)
   Genes: WP_041801676.1

60. Enoyl-[acyl-carrier-protein] reductase (NADPH) (n-C14:0), EC 2.3.1.86
   H+ + Nicotinamide adenine dinucleotide phosphate - reduced + Trans-Tetradec-2-enoyl-[acyl-carrier protein] → Myristoyl-ACP (n-C14:0ACP) + Nicotinamide adenine dinucleotide phosphate  (cytosol)
   Genes: WP_041801676.1

61. Enoyl-[acyl-carrier-protein] reductase (NADPH) (n-C12:0), EC 2.3.1.86
   H+ + Nicotinamide adenine dinucleotide phosphate - reduced + Trans-Dodec-2-enoyl-[acyl-carrier protein] → Dodecanoyl-ACP (n-C12:0ACP) + Nicotinamide adenine dinucleotide phosphate  (cytosol)
   Genes: WP_041801676.1

62. Enoyl-[acyl-carrier-protein] reductase (NADPH) (n-C10:0), EC 2.3.1.86
   H+ + Nicotinamide adenine dinucleotide phosphate - reduced + Trans-Dec-2-enoyl-[acyl-carrier protein] → Decanoyl-ACP (n-C10:0ACP) + Nicotinamide adenine dinucleotide phosphate  (cytosol)
   Genes: WP_041801676.1

63. Trans-2-decenoyl-ACP isomerase
   Trans-Dec-2-enoyl-[acyl-carrier protein] ⇌ Cis-dec-3-enoyl-[acyl-carrier protein] (n-C10:1)  (cytosol)

64. 3-oxoacyl-[acyl-carrier-protein] synthase (n-C12:1), EC 2.3.1.41
   Cis-dec-3-enoyl-[acyl-carrier protein] (n-C10:1) + H+ + Malonyl-[acyl-carrier protein] → 3-oxo-cis-dodec-5-enoyl-[acyl-carrier protein] + Acyl carrier protein + CO2  (cytosol)
   Genes: WP_014032532.1 or WP_014032590.1

65. 3-oxoacyl-[acyl-carrier-protein] reductase (n-C12:1), EC 1.1.1.100
   3-oxo-cis-dodec-5-enoyl-[acyl-carrier protein] + H+ + Nicotinamide adenine dinucleotide phosphate - reduced → (R)-3-hydroxy-cis-dodec-5-enoyl-[acyl-carrier protein] + Nicotinamide adenine dinucleotide phosphate  (cytosol)
   Genes: WP_014032542.1 or WP_014032887.1 or WP_014034409.1

66. 3-hydroxyacyl-[acyl-carrier-protein] dehydratase (n-C12:1), EC 4.2.1.61
   (R)-3-hydroxy-cis-dodec-5-enoyl-[acyl-carrier protein] → H2O + Trans-3-cis-5-dodecenoyl-[acyl-carrier protein]  (cytosol)

67. Enoyl-[acyl-carrier-protein] reductase (NADH) (n-C12:1), EC 1.3.1.9
   H+ + Nicotinamide adenine dinucleotide - reduced + Trans-3-cis-5-dodecenoyl-[acyl-carrier protein] → Cis-dodec-5-enoyl-[acyl-carrier protein] (n-C12:1) + Nicotinamide adenine dinucleotide  (cytosol)
   Genes: WP_014033683.1 or WP_041801676.1

68. 3-oxoacyl-[acyl-carrier-protein] synthase (n-C14:1), EC 2.3.1.41
   Cis-dodec-5-enoyl-[acyl-carrier protein] (n-C12:1) + H+ + Malonyl-[acyl-carrier protein] → 3-oxo-cis-myristol-7-eoyl-[acyl-carrier protein] + Acyl carrier protein + CO2  (cytosol)
   Genes: WP_014032532.1 or WP_014032590.1

69. 3-oxoacyl-[acyl-carrier-protein] reductase (n-C14:1), EC 1.1.1.100
   3-oxo-cis-myristol-7-eoyl-[acyl-carrier protein] + H+ + Nicotinamide adenine dinucleotide phosphate - reduced → (R)-3-hydroxy-cis-myristol-7-eoyl-[acyl-carrier protein] + Nicotinamide adenine dinucleotide phosphate  (cytosol)
   Genes: WP_014032542.1 or WP_014032887.1 or WP_014034409.1

70. 3-hydroxyacyl-[acyl-carrier-protein] dehydratase (n-C14:1), EC 4.2.1.61
   (R)-3-hydroxy-cis-myristol-7-eoyl-[acyl-carrier protein] → H2O + Trans-3-cis-7-myristoleoyl-[acyl-carrier protein]  (cytosol)

71. Enoyl-[acyl-carrier-protein] reductase (NADH) (n-C14:1), EC 1.3.1.9
   H+ + Nicotinamide adenine dinucleotide - reduced + Trans-3-cis-7-myristoleoyl-[acyl-carrier protein] → Nicotinamide adenine dinucleotide + Cis-tetradec-7-enoyl-[acyl-carrier protein] (n-C14:1)  (cytosol)
   Genes: WP_014033683.1 or WP_041801676.1

72. Enoyl-[acyl-carrier-protein] reductase (NADPH) (n-C14:1), EC 1.3.1.10
   H+ + Nicotinamide adenine dinucleotide phosphate - reduced + Trans-3-cis-7-myristoleoyl-[acyl-carrier protein] → Nicotinamide adenine dinucleotide phosphate + Cis-tetradec-7-enoyl-[acyl-carrier protein] (n-C14:1)  (cytosol)
   Genes: WP_041801676.1

73. Enoyl-[acyl-carrier-protein] reductase (NADPH) (n-C12:1), EC 1.3.1.10
   H+ + Nicotinamide adenine dinucleotide phosphate - reduced + Trans-3-cis-5-dodecenoyl-[acyl-carrier protein] → Cis-dodec-5-enoyl-[acyl-carrier protein] (n-C12:1) + Nicotinamide adenine dinucleotide phosphate  (cytosol)
   Genes: WP_041801676.1

74. Enoyl-[acyl-carrier-protein] reductase (NADPH) (n-C8:0), EC 2.3.1.86
   H+ + Nicotinamide adenine dinucleotide phosphate - reduced + Trans-Oct-2-enoyl-[acyl-carrier protein] → Nicotinamide adenine dinucleotide phosphate + Octanoyl-ACP (n-C8:0ACP)  (cytosol)
   Genes: WP_041801676.1

75. Enoyl-[acyl-carrier-protein] reductase (NADPH) (n-C6:0), EC 2.3.1.86
   H+ + Nicotinamide adenine dinucleotide phosphate - reduced + Trans-Hex-2-enoyl-[acyl-carrier protein] → Hexanoyl-ACP (n-C6:0ACP) + Nicotinamide adenine dinucleotide phosphate  (cytosol)
   Genes: WP_041801676.1

76. Enoyl-[acyl-carrier-protein] reductase (NADPH) (n-C4:0), EC 2.3.1.86
   But-2-enoyl-[acyl-carrier protein] + H+ + Nicotinamide adenine dinucleotide phosphate - reduced → Butyryl-ACP (n-C4:0ACP) + Nicotinamide adenine dinucleotide phosphate  (cytosol)
   Genes: WP_041801676.1

77. D-alanine-D-alanine ligase (reversible), EC 6.3.2.4
   2 D-Alanine + ATP ⇌ ADP + D-Alanyl-D-alanine + H+ + Phosphate  (cytosol)
   Genes: WP_014033445.1

78. UDP-N-acetylmuramoyl-L-alanyl-D-glutamyl-meso-2,6-diaminopimeloyl-D-alanyl-D-alanine synthetase, EC 6.3.2.10
   D-Alanyl-D-alanine + ATP + UDP-N-acetylmuramoyl-L-alanyl-D-gamma-glutamyl-meso-2,6-diaminopimelate → ADP + H+ + Phosphate + UDP-N-acetylmuramoyl-L-alanyl-D-glutamyl-meso-2,6-diaminopimeloyl-D-alanyl-D-alanine  (cytosol)
   Genes: WP_014032070.1

79. Phospho-N-acetylmuramoyl-pentapeptide-transferase (meso-2,6-diaminopimelate), EC 2.7.8.13
   Undecaprenyl phosphate + UDP-N-acetylmuramoyl-L-alanyl-D-glutamyl-meso-2,6-diaminopimeloyl-D-alanyl-D-alanine → Undecaprenyl-diphospho-N-acetylmuramoyl-L-alanyl-D-glutamyl-meso-2,6-diaminopimeloyl-D-alanyl-D-alanine + UMP  (cytosol)
   Genes: WP_014033332.1

80. UDP-N-acetylglucosamine-N-acetylmuramyl-(pentapeptide)pyrophosphoryl-undecaprenol N-acetylglucosamine transferase, EC 2.4.1.227
   UDP-N-acetyl-D-glucosamine + Undecaprenyl-diphospho-N-acetylmuramoyl-L-alanyl-D-glutamyl-meso-2,6-diaminopimeloyl-D-alanyl-D-alanine → H+ + Undecaprenyl-diphospho-N-acetylmuramoyl-(N-acetylglucosamine)-L-ala-D-glu-meso-2,6-diaminopimeloyl-D-ala-D-ala + UDP  (cytosol)
   Genes: WP_014033335.1

81. Fatty-acid-CoA ligase (decanoate transport via vectoral Co-A coupling)
   ATP [cytosol] + Coenzyme A [cytosol] + Decanoate (n-C10:0) [periplasm] + H+ [periplasm] → AMP [cytosol] + Decanoyl-CoA (n-C10:0CoA) [cytosol] + H+ [cytosol] + Diphosphate [cytosol]
   Genes: WP_014031437.1

82. Fatty-acid-CoA ligase (dodecanoate transport via vectoral Co-A coupling)
   ATP [cytosol] + Coenzyme A [cytosol] + Dodecanoate (n-C12:0) [periplasm] + H+ [periplasm] → AMP [cytosol] + Dodecanoyl-CoA (n-C12:0CoA) [cytosol] + H+ [cytosol] + Diphosphate [cytosol]
   Genes: WP_014031437.1

83. Fatty-acid-CoA ligase (tetradecanoate transport via vectoral Co-A coupling)
   ATP [cytosol] + Coenzyme A [cytosol] + H+ [periplasm] + Tetradecanoate (n-C14:0) [periplasm] → AMP [cytosol] + H+ [cytosol] + Diphosphate [cytosol] + Tetradecanoyl-CoA (n-C14:0CoA) [cytosol]
   Genes: WP_014031437.1

84. Fatty-acid-CoA thioesterase (tetradecanoate), EC 3.1.2.2
   H2O + Tetradecanoyl-CoA (n-C14:0CoA) → Coenzyme A + H+ + Tetradecanoate (n-C14:0)  (cytosol)
   Genes: WP_014032728.1

85. Fatty-acid-CoA ligase (tetradecenoate transport via vectoral Co-A coupling)
   ATP [cytosol] + Coenzyme A [cytosol] + H+ [periplasm] + Tetradecenoate (n-C14:1) [periplasm] → AMP [cytosol] + H+ [cytosol] + Diphosphate [cytosol] + Tetradecenoyl-CoA (n-C14:1CoA) [cytosol]
   Genes: WP_014031437.1

86. Fatty-acid-CoA ligase (hexadecanoate transport via vectoral Co-A coupling)
   ATP [cytosol] + Coenzyme A [cytosol] + H+ [periplasm] + Hexadecanoate (n-C16:0) [periplasm] → AMP [cytosol] + H+ [cytosol] + Palmitoyl-CoA (n-C16:0CoA) [cytosol] + Diphosphate [cytosol]
   Genes: WP_014031437.1

87. Fatty-acid-CoA thioesterase (hexadecanoate), EC 3.1.2.22
   H2O + Palmitoyl-CoA (n-C16:0CoA) → Coenzyme A + H+ + Hexadecanoate (n-C16:0)  (cytosol)
   Genes: WP_014032728.1

88. Fatty-acid-CoA ligase (hexadecenoate transport via vectoral Co-A coupling)
   ATP [cytosol] + Coenzyme A [cytosol] + H+ [periplasm] + Hexadecenoate (n-C16:1) [periplasm] → AMP [cytosol] + H+ [cytosol] + Hexadecenoyl-CoA (n-C16:1CoA) [cytosol] + Diphosphate [cytosol]
   Genes: WP_014031437.1

89. Fatty-acid-CoA thioesterase (hexadecenoate)
   H2O + Hexadecenoyl-CoA (n-C16:1CoA) → Coenzyme A + H+ + Hexadecenoate (n-C16:1)  (cytosol)
   Genes: WP_014032728.1

90. Fatty-acid-CoA ligase (octadecanoate transport via vectoral Co-A coupling)
   ATP [cytosol] + Coenzyme A [cytosol] + H+ [periplasm] + Octadecanoate (n-C18:0) [periplasm] → AMP [cytosol] + H+ [cytosol] + Diphosphate [cytosol] + Stearoyl-CoA (n-C18:0CoA) [cytosol]
   Genes: WP_014031437.1

91. Fatty-acid-CoA ligase (octadecenoate transport via vectoral Co-A coupling)
   ATP [cytosol] + Coenzyme A [cytosol] + H+ [periplasm] + Octadecenoate (n-C18:1) [periplasm] → AMP [cytosol] + H+ [cytosol] + Octadecenoyl-CoA (n-C18:1CoA) [cytosol] + Diphosphate [cytosol]
   Genes: WP_014031437.1

92. Fatty-acid-CoA ligase (hexanoate transport via vectoral Co-A coupling)
   ATP [cytosol] + Coenzyme A [cytosol] + H+ [periplasm] + Hexanoate (n-C6:0) [periplasm] → AMP [cytosol] + H+ [cytosol] + Hexanoyl-CoA (n-C6:0CoA) [cytosol] + Diphosphate [cytosol]
   Genes: WP_014031437.1

93. Fatty-acid-CoA ligase (octanoate transport via vectoral Co-A coupling)
   ATP [cytosol] + Coenzyme A [cytosol] + H+ [periplasm] + Octanoate (n-C8:0) [periplasm] → AMP [cytosol] + H+ [cytosol] + Octanoyl-CoA (n-C8:0CoA) [cytosol] + Diphosphate [cytosol]
   Genes: WP_014031437.1

94. Glucosamine-1-phosphate N-acetyltransferase, EC 2.3.1.157
   Acetyl-CoA + D-Glucosamine 1-phosphate → N-Acetyl-D-glucosamine 1-phosphate + Coenzyme A + H+  (cytosol)
   Genes: WP_014031425.1

95. UDP-N-acetylglucosamine diphosphorylase, EC 2.7.7.23
   N-Acetyl-D-glucosamine 1-phosphate + H+ + UTP → Diphosphate + UDP-N-acetyl-D-glucosamine  (cytosol)
   Genes: WP_014031425.1

96. UDP-N-acetylglucosamine:undecaprenylphosphate N-acetylglucosamine -1-phosphate transferase
   UDP-N-acetyl-D-glucosamine + Undecaprenyl phosphate → UMP + Undecaprenyl diphospho N-acetyl-glucosamine  (cytosol)
   Genes: WP_014031611.1

97. UDP-N-acetylglucosamine 1-carboxyvinyltransferase, EC 2.5.1.7
   Phosphoenolpyruvate + UDP-N-acetyl-D-glucosamine → Phosphate + UDP-N-acetyl-3-O-(1-carboxyvinyl)-D-glucosamine  (cytosol)
   Genes: WP_014034245.1

98. UDP-N-acetylenolpyruvoylglucosamine reductase, EC 1.3.1.98
   H+ + Nicotinamide adenine dinucleotide phosphate - reduced + UDP-N-acetyl-3-O-(1-carboxyvinyl)-D-glucosamine → Nicotinamide adenine dinucleotide phosphate + UDP-N-acetylmuramate  (cytosol)
   Genes: WP_014033421.1

99. UDP-N-acetylmuramoyl-L-alanine synthetase, EC 6.3.2.8
   L-Alanine + ATP + UDP-N-acetylmuramate → ADP + H+ + Phosphate + UDP-N-acetylmuramoyl-L-alanine  (cytosol)
   Genes: WP_014032032.1 or WP_014033336.1

100. UDP-N-acetylmuramoyl-L-alanyl-D-glutamate synthetase, EC 6.3.2.9
   ATP + D-Glutamate + UDP-N-acetylmuramoyl-L-alanine → ADP + H+ + Phosphate + UDP-N-acetylmuramoyl-L-alanyl-D-glutamate  (cytosol)
   Genes: WP_014033333.1

101. UDP-N-acetylmuramoyl-L-alanyl-D-glutamyl-meso-2,6-diaminopimelate synthetase, EC 6.3.2.13
   Meso-2,6-Diaminoheptanedioate + ATP + UDP-N-acetylmuramoyl-L-alanyl-D-glutamate → ADP + H+ + Phosphate + UDP-N-acetylmuramoyl-L-alanyl-D-gamma-glutamyl-meso-2,6-diaminopimelate  (cytosol)
   Genes: WP_014033331.1

102. Glucose-1-phosphate thymidylyltransferase, EC 2.7.7.24
   DTTP + D-Glucose 1-phosphate + H+ → DTDPglucose + Diphosphate  (cytosol)
   Genes: WP_014032679.1

103. DTDPglucose 4,6-dehydratase, EC 4.2.1.46
   DTDPglucose → DTDP-4-dehydro-6-deoxy-D-glucose + H2O  (cytosol)
   Genes: WP_014032320.1 or WP_014032678.1

104. DTDP-4-dehydrorhamnose 3,5-epimerase, EC 5.1.3.13
   DTDP-4-dehydro-6-deoxy-D-glucose → DTDP-4-dehydro-6-deoxy-L-mannose  (cytosol)
   Genes: WP_014032680.1

105. DTDP-4-dehydrorhamnose reductase, EC 1.1.1.133
   DTDP-4-dehydro-6-deoxy-L-mannose + H+ + Nicotinamide adenine dinucleotide phosphate - reduced → DTDP-L-rhamnose + Nicotinamide adenine dinucleotide phosphate  (cytosol)
   Genes: WP_014032677.1

106. UTP-glucose-1-phosphate uridylyltransferase (irreversible), EC 2.7.7.9
   D-Glucose 1-phosphate + H+ + UTP → Diphosphate + UDPglucose  (cytosol)
   Genes: WP_014032723.1

107. UDPglucose 6-dehydrogenase, EC 1.1.1.22
   H2O + 2 Nicotinamide adenine dinucleotide + UDPglucose → 3 H+ + 2 Nicotinamide adenine dinucleotide - reduced + UDP-D-glucuronate  (cytosol)
   Genes: WP_014033644.1

108. Glutamine-fructose-6-phosphate transaminase, EC 2.6.1.16
   D-Fructose 6-phosphate + L-Glutamine → D-Glucosamine 6-phosphate + L-Glutamate  (cytosol)
   Genes: WP_014032404.1

109. Phosphoglucosamine mutase, EC 5.4.2.10
   D-Glucosamine 1-phosphate ⇌ D-Glucosamine 6-phosphate  (cytosol)

110. Glutamate racemase, EC 5.1.1.3
   D-Glutamate ⇌ L-Glutamate  (cytosol)
   Genes: WP_014033249.1

111. Undecaprenyl-diphosphatase
   H2O + Undecaprenyl diphosphate → H+ + Phosphate + Undecaprenyl phosphate  (cytosol)
   Genes: WP_014031665.1 or WP_014032342.1

112. Undecaprenyl phosphate 4-amino-4-deoxy L-arabinose synthase
   Undecaprenyl phosphate + Uridine 5''-diphospho-{beta}-4-deoxy-4-amino-L-arabinose → Undecaprenyl phosphate-4-amino-4-deoxy-L-arabinose + UDP  (cytosol)
   Genes: WP_014031662.1

113. Undecaprenyl-diphosphatase (periplasm)
   H2O + Undecaprenyl diphosphate → H+ + Phosphate + Undecaprenyl phosphate  (extracellular space)
   Genes: WP_014032342.1

114. Undecaprenyl-diphosphatase (periplasm)
   H2O + Undecaprenyl diphosphate → H+ + Phosphate + Undecaprenyl phosphate  (periplasm)
   Genes: WP_014031665.1 or WP_014032342.1

115. UDPgalactopyranose mutase, EC 5.4.99.9
   UDPgalactose → UDP-D-galacto-1,4-furanose  (cytosol)
   Genes: WP_014031676.1

116. GDP-mannose phyrophosphatase, EC 3.6.1.21
   GDP-D-mannose + H2O → GMP + 2 H+ + D-Mannose 1-phosphate  (cytosol)
   Genes: WP_014031480.1

117. Mannose-1-phosphate guanylyltransferase (GDP), EC 2.7.7.22
   GDP + H+ + D-Mannose 1-phosphate → GDP-D-mannose + Phosphate  (cytosol)
   Genes: WP_014032061.1

Genes: WP_014032542.1, WP_014032887.1, WP_014034409.1, WP_014032532.1, WP_014032590.1, WP_014031437.1, WP_014031611.1, WP_014033445.1, WP_014033683.1, WP_041801676.1, WP_014034463.1, WP_014032728.1, WP_014031425.1, WP_014032679.1, WP_014032723.1, WP_014031480.1, WP_014032404.1, WP_014033249.1, WP_014032061.1, WP_014033332.1, WP_014032680.1, WP_014032677.1, WP_014032320.1, WP_014032678.1, WP_014033331.1, WP_014034245.1, WP_014033335.1, WP_014033333.1, WP_014032032.1, WP_014033336.1, WP_014033421.1, WP_014031665.1, WP_014032342.1, WP_014031676.1, WP_014033644.1, WP_014032070.1, WP_014031662.1

Subsystem: Cell Envelope Biosynthesis